Organism: Rattus norvegicus (translated from human by orthology)

Regulation collected from pathway and interaction resources:
1. Csnk2a1 (Casein kinase II subunit alpha) activates [this gene product] [HPRD, HPRD-phos, Kinexus, PhosphoPoint, PhosphoSite, SIGNOR, iPTMnet, phosphoELM; PMID 17287340, 18088087, 18212344, 18491316, 18669648, 18767875, 19415658, 19651622, 20068231, 20166139, 8288648, 12697755, 15302935, 17081983, 9405437]
2. Csnk2a2 activates [this gene product] [HPRD, HPRD-phos, PhosphoPoint, PhosphoSite, SIGNOR, iPTMnet, phosphoELM; PMID 17287340, 18088087, 18212344, 18491316, 18669648, 18767875, 19415658, 19651622, 20068231, 20166139, 8288648, 15302935, 17081983]
3. Gsk3b activates [this gene product] [BEL-Large-Corpus, HINT, HPRD, HPRD-phos, PhosphoNetworks, PhosphoPoint, PhosphoSite, SIGNOR, iPTMnet, phosphoELM; PMID 12761178, 29568061, 11320080, 15302935, 12697755, 18062707, 22982244, 23506001, 9405437, 15212693]
4. Dab2 (Disabled homolog 2) inhibits [this gene product] [ACSN, SPIKE; PMID 15518237, 17318175, 19561074, 19581931, 20460648, 21304492, 21498506]
5. Cdk5 (Cyclin-dependent kinase 5) acts on [this gene product] [HPRD, HPRD-phos, PhosphoNetworks, PhosphoPoint, PhosphoSite, SIGNOR, iPTMnet, phosphoELM; PMID 11320080, 12761178, 15302935]
6. Mark3 acts on [this gene product] [PhosphoSite, iPTMnet; PMID 25028520, 26590424]
7. A6J4J4 inhibits [this gene product] [Kinexus, PhosphoSite, SIGNOR, dbPTM, iPTMnet; PMID 18250156]
8. A6JH03 acts on [this gene product] [HPRD, PhosphoPoint; PMID 12221103]
9. Lmtk2 acts on [this gene product] [HPRD, IntAct, Lit-BM-17, PhosphoPoint, SPIKE; PMID 12393858]
10. Nek2l1 acts on [this gene product] [HPRD, PhosphoPoint; PMID 12221103]
11. Signalling regulators without a cited paper, each acts on [this gene product]: Cdk14 [PhosphoSite, iPTMnet]
12. A0A0G2JSI8 regulates transcription of [this gene product] [HTRIdb; PMID 20610535]
13. Foxp3 regulates transcription of [this gene product] [HTRIdb; PMID 20554955]
14. Phosphorylation at Ser44 by A6J4J4 [KEA, PhosphoSite, SIGNOR, dbPTM; PMID 18250156]; Mylk3 [PhosphoSite]
15. Phosphorylation at Thr73 by Gsk3b [BEL-Large-Corpus, HPRD, KEA, PhosphoNetworks, PhosphoSite, SIGNOR, phosphoELM; PMID 11320080, 12761178, 15302935, 15212693]; Cdk5 [HPRD, KEA, PhosphoNetworks, PhosphoSite, SIGNOR, phosphoELM; PMID 11320080, 12761178, 15302935]; Gsk3b [SIGNOR; PMID 11320080]
16. Phosphorylation at Ser87 by Csnk2a1 [HPRD, KEA, PhosphoSite, SIGNOR, phosphoELM; PMID 18491316, 18669648, 8288648, 15302935]; Csnk2a2 [HPRD, KEA, PhosphoSite, SIGNOR, phosphoELM; PMID 18491316, 18669648, 8288648, 15302935]; Cdk14 [PhosphoSite]
17. Phosphorylation at Ser121 by Csnk2a1 [HPRD, KEA, PhosphoSite, SIGNOR, phosphoELM; PMID 17287340, 18088087, 18212344, 18491316, 19415658, 19651622, 20068231, 20166139, 8288648, 12697755, 15302935, 17081983, 9405437]; Csnk2a2 [HPRD, KEA, PhosphoSite, SIGNOR, phosphoELM; PMID 17287340, 18088087, 18212344, 18491316, 19415658, 19651622, 20068231, 20166139, 8288648, 15302935, 17081983, 9405437]
18. Phosphorylation at Ser122 by Csnk2a1 [HPRD, KEA, PhosphoSite, SIGNOR, phosphoELM; PMID 17287340, 18088087, 18212344, 18491316, 18767875, 19415658, 19651622, 20068231, 20166139, 8288648, 15302935, 17081983, 9405437]; Csnk2a2 [HPRD, KEA, PhosphoSite, SIGNOR, phosphoELM; PMID 17287340, 18088087, 18212344, 18491316, 18767875, 19415658, 19651622, 20068231, 20166139, 8288648, 15302935, 17081983, 9405437]
19. Binding partners, no direction known: Ppp1cb [HINT, HuRI, IntAct, SPIKE; PMID 17353931, 27880917, 28330616, 25416956, 32296183, 17145710]; Ppp1cc [BioGRID, DIP, HINT, HPRD, IntAct, Lit-BM-17, SPIKE; PMID 8119416, 12761178, 21382349, 24366813, 26496610, 28330616, 33961781, 10807923, 26186194, 16189514]

Target: Ppp1r2
Identifier: P50411
Protein name: Protein phosphatase inhibitor 2